Peptide metabolism in Paeniclostridium sordellii SSCC33589
Subsystem of AGORA2 Paeniclostridium sordellii SSCC33589, a genome-scale metabolic model of Paeniclostridium sordellii SSCC33589, version 2.01. It holds 18 reactions and 7 genes.
Reactions are grouped by the subsystem they have in other AGORA2 strains.

reaction | equation | compartment | EC | gene rule | PMID
ALAASP1c: Hydrolysis of L-alanyl-L-aspartate | L-alanyl-L-aspartate + H2O <=> L-alanine + L-aspartate | cytoplasm | 3.4.11.23 | Paeniclostridium_sordellii_SSCC33589__.RAST.CDS.1082 or Paeniclostridium_sordellii_SSCC33589__.RAST.CDS.268 or Paeniclostridium_sordellii_SSCC33589__.RAST.CDS.2110 or Paeniclostridium_sordellii_SSCC33589__.RAST.CDS.806 or Paeniclostridium_sordellii_SSCC33589__.RAST.CDS.1901 or Paeniclostridium_sordellii_SSCC33589__.RAST.CDS.3146 or Paeniclostridium_sordellii_SSCC33589__.RAST.CDS.1301 | -
ALAGLN1c: Hydrolysis of L-alanyl-L-glutamine | L-alanyl-L-glutamine + H2O <=> L-alanine + L-glutamine | cytoplasm | 3.4.11.23 | Paeniclostridium_sordellii_SSCC33589__.RAST.CDS.1082 or Paeniclostridium_sordellii_SSCC33589__.RAST.CDS.268 or Paeniclostridium_sordellii_SSCC33589__.RAST.CDS.806 or Paeniclostridium_sordellii_SSCC33589__.RAST.CDS.2110 or Paeniclostridium_sordellii_SSCC33589__.RAST.CDS.1901 or Paeniclostridium_sordellii_SSCC33589__.RAST.CDS.3146 or Paeniclostridium_sordellii_SSCC33589__.RAST.CDS.1301 | -
ALAGLU1c: Hydrolysis of L-alanyl-L-glutamate | L-alanyl-L-glutamate + H2O <=> L-alanine + L-glutamate | cytoplasm | 3.4.11.23 | Paeniclostridium_sordellii_SSCC33589__.RAST.CDS.268 or Paeniclostridium_sordellii_SSCC33589__.RAST.CDS.1082 or Paeniclostridium_sordellii_SSCC33589__.RAST.CDS.806 or Paeniclostridium_sordellii_SSCC33589__.RAST.CDS.2110 or Paeniclostridium_sordellii_SSCC33589__.RAST.CDS.1901 or Paeniclostridium_sordellii_SSCC33589__.RAST.CDS.3146 or Paeniclostridium_sordellii_SSCC33589__.RAST.CDS.1301 | -
ALAGLY1c: Hydrolysis of L-alanylglycine | L-alanylglycine + H2O <=> L-alanine + Glycine | cytoplasm | 3.4.11.23 | Paeniclostridium_sordellii_SSCC33589__.RAST.CDS.1082 or Paeniclostridium_sordellii_SSCC33589__.RAST.CDS.268 or Paeniclostridium_sordellii_SSCC33589__.RAST.CDS.2110 or Paeniclostridium_sordellii_SSCC33589__.RAST.CDS.806 or Paeniclostridium_sordellii_SSCC33589__.RAST.CDS.1901 or Paeniclostridium_sordellii_SSCC33589__.RAST.CDS.3146 or Paeniclostridium_sordellii_SSCC33589__.RAST.CDS.1301 | -
ALAHIS1c: Hydrolysis of L-alanyl-L-histidine | L-alanyl-L-histidine + H2O <=> L-alanine + L-histidine | cytoplasm | 3.4.11.23 | Paeniclostridium_sordellii_SSCC33589__.RAST.CDS.268 or Paeniclostridium_sordellii_SSCC33589__.RAST.CDS.1082 or Paeniclostridium_sordellii_SSCC33589__.RAST.CDS.1901 or Paeniclostridium_sordellii_SSCC33589__.RAST.CDS.806 or Paeniclostridium_sordellii_SSCC33589__.RAST.CDS.2110 or Paeniclostridium_sordellii_SSCC33589__.RAST.CDS.3146 or Paeniclostridium_sordellii_SSCC33589__.RAST.CDS.1301 | -
ALALEU1c: Hydrolysis of L-alanyl-L-leucine | L-alanyl-L-leucine + H2O <=> L-alanine + L-leucine | cytoplasm | 3.4.11.23 | Paeniclostridium_sordellii_SSCC33589__.RAST.CDS.1082 or Paeniclostridium_sordellii_SSCC33589__.RAST.CDS.268 or Paeniclostridium_sordellii_SSCC33589__.RAST.CDS.2110 or Paeniclostridium_sordellii_SSCC33589__.RAST.CDS.806 or Paeniclostridium_sordellii_SSCC33589__.RAST.CDS.1901 or Paeniclostridium_sordellii_SSCC33589__.RAST.CDS.3146 or Paeniclostridium_sordellii_SSCC33589__.RAST.CDS.1301 | -
ALATHR1c: Hydrolysis of L-alanyl-L-threonine | L-alanyl-L-threonine + H2O <=> L-alanine + L-threonine | cytoplasm | 3.4.11.23 | Paeniclostridium_sordellii_SSCC33589__.RAST.CDS.268 or Paeniclostridium_sordellii_SSCC33589__.RAST.CDS.1082 or Paeniclostridium_sordellii_SSCC33589__.RAST.CDS.2110 or Paeniclostridium_sordellii_SSCC33589__.RAST.CDS.806 or Paeniclostridium_sordellii_SSCC33589__.RAST.CDS.1901 or Paeniclostridium_sordellii_SSCC33589__.RAST.CDS.3146 or Paeniclostridium_sordellii_SSCC33589__.RAST.CDS.1301 | -
METALA1c: Hydrolysis of L-methionyl-L-alanine | H2O + L-methionyl-L-alanine <=> L-alanine + L-methionine | cytoplasm | 3.4.11.23 | Paeniclostridium_sordellii_SSCC33589__.RAST.CDS.268 or Paeniclostridium_sordellii_SSCC33589__.RAST.CDS.1082 or Paeniclostridium_sordellii_SSCC33589__.RAST.CDS.806 or Paeniclostridium_sordellii_SSCC33589__.RAST.CDS.2110 or Paeniclostridium_sordellii_SSCC33589__.RAST.CDS.1901 or Paeniclostridium_sordellii_SSCC33589__.RAST.CDS.3146 or Paeniclostridium_sordellii_SSCC33589__.RAST.CDS.1301 | -
GLYMET1c: Hydrolysis of Glycyl-L-methionine | Glycyl-L-methionine + H2O <=> Glycine + L-methionine | cytoplasm | 3.4.11.23 | Paeniclostridium_sordellii_SSCC33589__.RAST.CDS.268 or Paeniclostridium_sordellii_SSCC33589__.RAST.CDS.1082 or Paeniclostridium_sordellii_SSCC33589__.RAST.CDS.1901 or Paeniclostridium_sordellii_SSCC33589__.RAST.CDS.806 or Paeniclostridium_sordellii_SSCC33589__.RAST.CDS.2110 or Paeniclostridium_sordellii_SSCC33589__.RAST.CDS.3146 or Paeniclostridium_sordellii_SSCC33589__.RAST.CDS.1301 | -
GLYASN1c: Hydrolysis of Glycyl-L-asparagine | Glycyl-L-asparagine + H2O <=> L-asparagine + Glycine | cytoplasm | 3.4.11.23 | Paeniclostridium_sordellii_SSCC33589__.RAST.CDS.268 or Paeniclostridium_sordellii_SSCC33589__.RAST.CDS.1082 or Paeniclostridium_sordellii_SSCC33589__.RAST.CDS.1901 or Paeniclostridium_sordellii_SSCC33589__.RAST.CDS.806 or Paeniclostridium_sordellii_SSCC33589__.RAST.CDS.2110 or Paeniclostridium_sordellii_SSCC33589__.RAST.CDS.3146 or Paeniclostridium_sordellii_SSCC33589__.RAST.CDS.1301 | -
GLYASP1c: Hydrolysis of Glycyl-L-aspartate | Glycyl-L-aspartate + H2O <=> L-aspartate + Glycine | cytoplasm | 3.4.11.23 | Paeniclostridium_sordellii_SSCC33589__.RAST.CDS.268 or Paeniclostridium_sordellii_SSCC33589__.RAST.CDS.1082 or Paeniclostridium_sordellii_SSCC33589__.RAST.CDS.2110 or Paeniclostridium_sordellii_SSCC33589__.RAST.CDS.806 or Paeniclostridium_sordellii_SSCC33589__.RAST.CDS.1901 or Paeniclostridium_sordellii_SSCC33589__.RAST.CDS.3146 or Paeniclostridium_sordellii_SSCC33589__.RAST.CDS.1301 | -
GLYGLN1c: Hydrolysis of Glycyl-L-glutamine | Glycyl-L-glutamine + H2O <=> L-glutamine + Glycine | cytoplasm | 3.4.11.23 | Paeniclostridium_sordellii_SSCC33589__.RAST.CDS.1082 or Paeniclostridium_sordellii_SSCC33589__.RAST.CDS.268 or Paeniclostridium_sordellii_SSCC33589__.RAST.CDS.2110 or Paeniclostridium_sordellii_SSCC33589__.RAST.CDS.806 or Paeniclostridium_sordellii_SSCC33589__.RAST.CDS.1901 or Paeniclostridium_sordellii_SSCC33589__.RAST.CDS.3146 or Paeniclostridium_sordellii_SSCC33589__.RAST.CDS.1301 | -
GLYGLU1c: Hydrolysis of Glycyl-L-glutamate | Glycyl-L-glutamate + H2O <=> L-glutamate + Glycine | cytoplasm | 3.4.11.23 | Paeniclostridium_sordellii_SSCC33589__.RAST.CDS.268 or Paeniclostridium_sordellii_SSCC33589__.RAST.CDS.1082 or Paeniclostridium_sordellii_SSCC33589__.RAST.CDS.1901 or Paeniclostridium_sordellii_SSCC33589__.RAST.CDS.2110 or Paeniclostridium_sordellii_SSCC33589__.RAST.CDS.806 or Paeniclostridium_sordellii_SSCC33589__.RAST.CDS.3146 or Paeniclostridium_sordellii_SSCC33589__.RAST.CDS.1301 | -
GLYLEUHYDROc: Hydrolysis of Glycylleucine | Glycylleucine + H2O <=> Glycine + L-leucine | cytoplasm | 3.4.11.2 | Paeniclostridium_sordellii_SSCC33589__.RAST.CDS.268 or Paeniclostridium_sordellii_SSCC33589__.RAST.CDS.1082 or Paeniclostridium_sordellii_SSCC33589__.RAST.CDS.2110 or Paeniclostridium_sordellii_SSCC33589__.RAST.CDS.806 or Paeniclostridium_sordellii_SSCC33589__.RAST.CDS.1901 or Paeniclostridium_sordellii_SSCC33589__.RAST.CDS.3146 or Paeniclostridium_sordellii_SSCC33589__.RAST.CDS.1301 | -
GLYPHEHYc: Hydrolysis of Glycylphenylalanine | Glycylphenylalanine + H2O <=> Glycine + L-phenylalanine | cytoplasm | 3.4.11.2 | Paeniclostridium_sordellii_SSCC33589__.RAST.CDS.268 or Paeniclostridium_sordellii_SSCC33589__.RAST.CDS.1082 or Paeniclostridium_sordellii_SSCC33589__.RAST.CDS.806 or Paeniclostridium_sordellii_SSCC33589__.RAST.CDS.2110 or Paeniclostridium_sordellii_SSCC33589__.RAST.CDS.1901 or Paeniclostridium_sordellii_SSCC33589__.RAST.CDS.3146 or Paeniclostridium_sordellii_SSCC33589__.RAST.CDS.1301 | -
GLYPROPRO1c: Hydrolysis of Prolylglycine | Glycylproline + H2O <=> Glycine + L-proline | cytoplasm | 3.4.13.18 | Paeniclostridium_sordellii_SSCC33589__.RAST.CDS.268 or Paeniclostridium_sordellii_SSCC33589__.RAST.CDS.1082 or Paeniclostridium_sordellii_SSCC33589__.RAST.CDS.1901 or Paeniclostridium_sordellii_SSCC33589__.RAST.CDS.2110 or Paeniclostridium_sordellii_SSCC33589__.RAST.CDS.806 or Paeniclostridium_sordellii_SSCC33589__.RAST.CDS.3146 or Paeniclostridium_sordellii_SSCC33589__.RAST.CDS.1301 | -
GLYTYR1c: Hydrolysis of Glycyl-L-tyrosine | Glycyl-L-tyrosine + H2O <=> Glycine + L-tyrosine | cytoplasm | 3.4.11.23 | Paeniclostridium_sordellii_SSCC33589__.RAST.CDS.1082 or Paeniclostridium_sordellii_SSCC33589__.RAST.CDS.268 or Paeniclostridium_sordellii_SSCC33589__.RAST.CDS.806 or Paeniclostridium_sordellii_SSCC33589__.RAST.CDS.2110 or Paeniclostridium_sordellii_SSCC33589__.RAST.CDS.1901 or Paeniclostridium_sordellii_SSCC33589__.RAST.CDS.3146 or Paeniclostridium_sordellii_SSCC33589__.RAST.CDS.1301 | -
AMPTASEGC: Gly-Cys aminopeptidase | Gly-Cys + H2O => L-cysteine + Glycine | cytoplasm | - | Paeniclostridium_sordellii_SSCC33589__.RAST.CDS.268 or Paeniclostridium_sordellii_SSCC33589__.RAST.CDS.1082 or Paeniclostridium_sordellii_SSCC33589__.RAST.CDS.1901 or Paeniclostridium_sordellii_SSCC33589__.RAST.CDS.2110 or Paeniclostridium_sordellii_SSCC33589__.RAST.CDS.806 or Paeniclostridium_sordellii_SSCC33589__.RAST.CDS.3146 or Paeniclostridium_sordellii_SSCC33589__.RAST.CDS.1301 | -